MapMan bin: Protein modification > phosphorylation > CAMK protein kinase superfamily > SNF1-related protein kinase (SnRK3)
Species: Anthoceros agrestis
Database: MapMan bin assignment (PLAZA 5.0)
Identifier: 18.4.5.3
Parent bin: Protein modification > phosphorylation > CAMK protein kinase superfamily

Genes assigned to this bin (2):
- AagrBONN_evm.TU.Sc2ySwM_340.99
- AagrBONN_evm.TU.Sc2ySwM_368.1129
